Pantothenate and CoA biosynthesis - Candidatus Blochmanniella camponoti
KEGG pathway bhb00770
Organism: Candidatus Blochmanniella camponoti (Prokaryotes > Bacteria > Enterobacteria > Blochmanniella)
Genes are placed on KEGG's reference pathway by orthology. The organism may not use every step.
Class: Metabolism > Metabolism of cofactors and vitamins

[Coenzyme A biosynthesis, pantothenate => CoA (module M00120, complete in this genome)]
(1) Pantothenate => D-4'-Phosphopantothenate. ATP + Pantothenate <=> ADP + D-4'-Phosphopantothenate (R03018, EC 2.7.1.33). Catalysed by type I pantothenate kinase: coaA (M9394_02540).
(2) D-4'-Phosphopantothenate => (R)-4'-Phosphopantothenoyl-L-cysteine. CTP + D-4'-Phosphopantothenate + L-Cysteine <=> CMP + Diphosphate + (R)-4'-Phosphopantothenoyl-L-cysteine (R04231, EC 6.3.2.5). Catalysed by phosphopantothenoylcysteine decarboxylase / phosphopantothenate---cysteine ligase: coaBC (M9394_01480).
(3) (R)-4'-Phosphopantothenoyl-L-cysteine => Pantetheine 4'-phosphate. (R)-4'-Phosphopantothenoyl-L-cysteine <=> Pantetheine 4'-phosphate + CO2 (R03269, EC 4.1.1.36). Catalysed by phosphopantothenoylcysteine decarboxylase / phosphopantothenate---cysteine ligase: coaBC.
(4) Pantetheine 4'-phosphate <=> Dephospho-CoA. ATP + Pantetheine 4'-phosphate <=> Diphosphate + Dephospho-CoA (R03035, EC 2.7.7.3). Catalysed by pantetheine-phosphate adenylyltransferase: coaD (M9394_01465).
(5) Dephospho-CoA => CoA. ATP + Dephospho-CoA <=> ADP + CoA (R00130, EC 2.7.1.24). Catalysed by dephospho-CoA kinase: coaE (M9394_02350).

[Further reactions]
- CoA + Apo-[acyl-carrier protein] => Acyl-carrier protein + Adenosine 3',5'-bisphosphate. CoA + Apo-[acyl-carrier protein] <=> Adenosine 3',5'-bisphosphate + Acyl-carrier protein (R01625, EC 2.7.8.7). Catalysed by holo-[acyl-carrier protein] synthase: acpS (M9394_01075).
- Pyruvate => (S)-2-Acetolactate. (S)-2-Acetolactate + CO2 <=> 2 Pyruvate (R00226, EC 2.2.1.6). Catalysed by acetolactate synthase I/II/III large subunit: ilvG (M9394_01365); acetolactate synthase II small subunit: ilvM (M9394_01360).
- (S)-2-Acetolactate => (R)-2,3-Dihydroxy-3-methylbutanoate. (R)-2,3-Dihydroxy-3-methylbutanoate + NADP+ <=> (S)-2-Acetolactate + NADPH + H+ (R04439, EC 1.1.1.86). Catalysed by ketol-acid reductoisomerase: ilvC (M9394_01340).
- (R)-2,3-Dihydroxy-3-methylbutanoate => 3-Methyl-2-oxobutanoic acid. (R)-2,3-Dihydroxy-3-methylbutanoate <=> 3-Methyl-2-oxobutanoic acid + H2O (R04441, EC 4.2.1.9). Catalysed by dihydroxy-acid dehydratase: ilvD (M9394_01350).
- Pantetheine => Pantetheine 4'-phosphate. ATP + Pantetheine <=> ADP + Pantetheine 4'-phosphate (R02971, EC 2.7.1.33). Catalysed by type I pantothenate kinase: coaA.
- N-((R)-Pantothenoyl)-L-cysteine => (R)-4'-Phosphopantothenoyl-L-cysteine. ATP + N-((R)-Pantothenoyl)-L-cysteine <=> ADP + (R)-4'-Phosphopantothenoyl-L-cysteine (R04391, EC 2.7.1.33). Catalysed by type I pantothenate kinase: coaA.

[Modules complete in this genome]
- Valine/isoleucine biosynthesis, pyruvate => valine / 2-oxobutanoate => isoleucine (M00019)
- Coenzyme A biosynthesis, pantothenate => CoA (M00120)
